A KEGG organism pathway
Organism: Phocaeicola salanitronis (Prokaryotes > Bacteria > Bacteroidota > Phocaeicola)
Projected from a reference pathway through KEGG orthologs, so not all of it need apply to this organism.

[Reaction sequence 1]
Step 1: IMP => Xanthosine 5'-phosphate. IMP + NAD+ + H2O <=> Xanthosine 5'-phosphate + NADH + H+ (R01130, EC 1.1.1.205). Catalysed by IMP dehydrogenase: Bacsa_2961.
Step 2: Xanthosine 5'-phosphate => GMP. ATP + Xanthosine 5'-phosphate + Ammonia <=> AMP + Diphosphate + GMP (R01230, EC 6.3.5.2). Catalysed by GMP synthase (glutamine-hydrolysing): Bacsa_1442. Alternatively: ATP + Xanthosine 5'-phosphate + L-Glutamine + H2O <=> AMP + Diphosphate + GMP + L-Glutamate (R01231, EC 6.3.5.2). Catalysed by GMP synthase (glutamine-hydrolysing): Bacsa_1442.
Step 3: GMP <=> GDP. ATP + GMP <=> ADP + GDP (R00332, EC 2.7.4.8). Catalysed by guanylate kinase: Bacsa_1863.
Step 4: GDP <=> GTP. ATP + GDP <=> ADP + GTP (R00330, EC 2.7.4.6). Catalysed by nucleoside-diphosphate kinase: Bacsa_0793.

[Reaction sequence 2]
Step 1: IMP => N6-(1,2-Dicarboxyethyl)-AMP. GTP + IMP + L-Aspartate <=> GDP + Orthophosphate + N6-(1,2-Dicarboxyethyl)-AMP (R01135, EC 6.3.4.4). Catalysed by adenylosuccinate synthase: Bacsa_1789.
Step 2: N6-(1,2-Dicarboxyethyl)-AMP => AMP. N6-(1,2-Dicarboxyethyl)-AMP <=> Fumarate + AMP (R01083, EC 4.3.2.2). Catalysed by adenylosuccinate lyase: Bacsa_1904.
Step 3: AMP <=> ADP. ATP + AMP <=> 2 ADP (R00127, EC 2.7.4.3). Catalysed by adenylate kinase: Bacsa_1855.
Step 4: ADP <=> ATP. ATP + NDP <=> ADP + Nucleoside triphosphate (R00331, EC 2.7.4.6). Catalysed by nucleoside-diphosphate kinase: Bacsa_0793.

[Reaction sequence 3 (genes listed for only part of it)]
Step 1: 5-Phospho-alpha-D-ribose 1-diphosphate + L-Glutamine => 5-Phosphoribosylamine. 5-Phosphoribosylamine + Diphosphate + L-Glutamate <=> L-Glutamine + 5-Phospho-alpha-D-ribose 1-diphosphate + H2O (R01072, EC 2.4.2.14). Catalysed by amidophosphoribosyltransferase: Bacsa_3402, Bacsa_3554.
Step 2: 5-Phosphoribosylamine => 5'-Phosphoribosylglycinamide. ATP + 5-Phosphoribosylamine + Glycine <=> ADP + Orthophosphate + 5'-Phosphoribosylglycinamide (R04144, EC 6.3.4.13). Catalysed by phosphoribosylamine---glycine ligase: Bacsa_2261.
Step 3: 5'-Phosphoribosylglycinamide => 5'-Phosphoribosyl-N-formylglycinamide. 10-Formyltetrahydrofolate + 5'-Phosphoribosylglycinamide <=> Tetrahydrofolate + 5'-Phosphoribosyl-N-formylglycinamide (R04325, EC 2.1.2.2). Catalysed by phosphoribosylglycinamide formyltransferase 1: Bacsa_2232. Alternatively: Formate + ATP + 5'-Phosphoribosylglycinamide <=> ADP + Orthophosphate + 5'-Phosphoribosyl-N-formylglycinamide (R06974, EC 6.3.1.21). Catalysed by phosphoribosylglycinamide formyltransferase 2: Bacsa_1332.
Step 4: 5'-Phosphoribosyl-N-formylglycinamide => 2-(Formamido)-N1-(5'-phosphoribosyl)acetamidine. ATP + 5'-Phosphoribosyl-N-formylglycinamide + L-Glutamine + H2O <=> ADP + Orthophosphate + 2-(Formamido)-N1-(5'-phosphoribosyl)acetamidine + L-Glutamate (R04463, EC 6.3.5.3). Catalysed by phosphoribosylformylglycinamidine synthase: Bacsa_0773.
Step 5: 2-(Formamido)-N1-(5'-phosphoribosyl)acetamidine => Aminoimidazole ribotide. ATP + 2-(Formamido)-N1-(5'-phosphoribosyl)acetamidine <=> ADP + Orthophosphate + Aminoimidazole ribotide (R04208, EC 6.3.3.1). Catalysed by phosphoribosylformylglycinamidine cyclo-ligase: Bacsa_3393.
Step 6: Aminoimidazole ribotide => 5-Carboxyamino-1-(5-phospho-D-ribosyl)imidazole. Reaction R07404. No gene is listed for this step.
Step 7: 5-Carboxyamino-1-(5-phospho-D-ribosyl)imidazole <=> 1-(5-Phospho-D-ribosyl)-5-amino-4-imidazolecarboxylate (R07405, EC 5.4.99.18). Catalysed by 5-(carboxyamino)imidazole ribonucleotide mutase: Bacsa_1982.
Step 8: 1-(5-Phospho-D-ribosyl)-5-amino-4-imidazolecarboxylate <=> 1-(5'-Phosphoribosyl)-5-amino-4-(N-succinocarboxamide)-imidazole. ATP + 1-(5-Phospho-D-ribosyl)-5-amino-4-imidazolecarboxylate + L-Aspartate <=> ADP + Orthophosphate + 1-(5'-Phosphoribosyl)-5-amino-4-(N-succinocarboxamide)-imidazole (R04591, EC 6.3.2.6). Catalysed by phosphoribosylaminoimidazole-succinocarboxamide synthase: Bacsa_0144.
Step 9: 1-(5'-Phosphoribosyl)-5-amino-4-(N-succinocarboxamide)-imidazole <=> 1-(5'-Phosphoribosyl)-5-amino-4-imidazolecarboxamide. 1-(5'-Phosphoribosyl)-5-amino-4-(N-succinocarboxamide)-imidazole <=> Fumarate + 1-(5'-Phosphoribosyl)-5-amino-4-imidazolecarboxamide (R04559, EC 4.3.2.2). Catalysed by adenylosuccinate lyase: Bacsa_1904.
Step 10: 1-(5'-Phosphoribosyl)-5-amino-4-imidazolecarboxamide => 1-(5'-Phosphoribosyl)-5-formamido-4-imidazolecarboxamide. 10-Formyltetrahydrofolate + 1-(5'-Phosphoribosyl)-5-amino-4-imidazolecarboxamide <=> Tetrahydrofolate + 1-(5'-Phosphoribosyl)-5-formamido-4-imidazolecarboxamide (R04560, EC 2.1.2.3). Catalysed by phosphoribosylaminoimidazolecarboxamide formyltransferase / IMP cyclohydrolase: Bacsa_2881.
Step 11: 1-(5'-Phosphoribosyl)-5-formamido-4-imidazolecarboxamide <=> IMP. IMP + H2O <=> 1-(5'-Phosphoribosyl)-5-formamido-4-imidazolecarboxamide (R01127, EC 3.5.4.10). Catalysed by phosphoribosylaminoimidazolecarboxamide formyltransferase / IMP cyclohydrolase: Bacsa_2881.

[Reaction sequence 4]
Step 1: ADP => dADP. dADP + Thioredoxin disulfide + H2O <=> Thioredoxin + ADP (R02017, EC 1.17.4.1). Catalysed by ribonucleoside-diphosphate reductase alpha chain: Bacsa_0104.
Step 2: dADP <=> dATP. ATP + dADP <=> ADP + dATP (R01137, EC 2.7.4.6). Catalysed by nucleoside-diphosphate kinase: Bacsa_0793.
Step 3: New starting compound: GDP => dGDP. dGDP + Thioredoxin disulfide + H2O <=> GDP + Thioredoxin (R02019, EC 1.17.4.1). Catalysed by ribonucleoside-diphosphate reductase alpha chain: Bacsa_0104.
Step 4: dGDP <=> dGTP. ATP + dGDP <=> ADP + dGTP (R01857, EC 2.7.4.6). Catalysed by nucleoside-diphosphate kinase: Bacsa_0793.
Step 5: New starting compound: CDP => dCDP. dCDP + Thioredoxin disulfide + H2O <=> Thioredoxin + CDP (R02024, EC 1.17.4.1). Catalysed by ribonucleoside-diphosphate reductase alpha chain: Bacsa_0104.
Step 6: dCDP => dCTP. ATP + dCDP <=> ADP + dCTP (R02326, EC 2.7.4.6). Catalysed by nucleoside-diphosphate kinase: Bacsa_0793.
Step 7: New starting compound: UDP => dUDP. dUDP + Thioredoxin disulfide + H2O <=> Thioredoxin + UDP (R02018, EC 1.17.4.1). Catalysed by ribonucleoside-diphosphate reductase alpha chain: Bacsa_0104.
Step 8: dUDP => dUTP. ATP + dUDP <=> ADP + dUTP (R02331, EC 2.7.4.6). Catalysed by nucleoside-diphosphate kinase: Bacsa_0793.

[Reaction sequence 5 (genes listed for only part of it)]
Step 1: AMP => IMP. Reaction R00181. No gene is listed for this step.
Step 2: IMP => Inosine. IMP + H2O <=> Inosine + Orthophosphate (R01126, EC 3.1.3.5). Catalysed by 5'-nucleotidase: Bacsa_3012; 5'/3'-nucleotidase: Bacsa_1491.
Step 3: From the substrate of step 1: AMP => Adenosine. AMP + H2O <=> Adenosine + Orthophosphate (R00183, EC 3.1.3.5). Catalysed by 5'-nucleotidase: Bacsa_3012; 5'/3'-nucleotidase: Bacsa_1491.
Step 4: Adenosine => Inosine. Adenosine + H2O <=> Inosine + Ammonia (R01560, EC 3.5.4.4). Catalysed by purine-nucleoside/S-methyl-5'-thioadenosine phosphorylase / adenosine deaminase: Bacsa_1852.
Step 5: Inosine <=> Hypoxanthine. Inosine + Orthophosphate <=> Hypoxanthine + alpha-D-Ribose 1-phosphate (R01863, EC 2.4.2.1). Catalysed by purine-nucleoside phosphorylase: Bacsa_2585; purine-nucleoside/S-methyl-5'-thioadenosine phosphorylase / adenosine deaminase: Bacsa_1852.
Step 6: Hypoxanthine => Xanthine. Reaction R01768 or R01769. No gene is listed for this step.
Step 7: Xanthine => Urate. Reaction R02103 or R02107. No gene is listed for this step.

[Reaction sequence 6 (genes listed for only part of it)]
Step 1: GMP => Guanosine. GMP + H2O <=> Guanosine + Orthophosphate (R01227, EC 3.1.3.5). Catalysed by 5'-nucleotidase: Bacsa_3012; 5'/3'-nucleotidase: Bacsa_1491.
Step 2: Guanosine <=> Guanine. Guanosine + Orthophosphate <=> Guanine + alpha-D-Ribose 1-phosphate (R02147, EC 2.4.2.1). Catalysed by purine-nucleoside phosphorylase: Bacsa_2585; purine-nucleoside/S-methyl-5'-thioadenosine phosphorylase / adenosine deaminase: Bacsa_1852.
Step 3: Guanine => Xanthine. Guanine + H2O <=> Xanthine + Ammonia (R01676, EC 3.5.4.3). Catalysed by guanine deaminase: Bacsa_1873.
Step 4: Xanthine => Urate. Reaction R02103 or R02107. No gene is listed for this step.

[Further reactions]
D-Ribose 5-phosphate => 5-Phospho-alpha-D-ribose 1-diphosphate. ATP + D-Ribose 5-phosphate <=> AMP + 5-Phospho-alpha-D-ribose 1-diphosphate (R01049, EC 2.7.6.1). Catalysed by ribose-phosphate pyrophosphokinase: Bacsa_3604.
1-(5'-Phosphoribosyl)-5-amino-4-imidazolecarboxamide <=> 5-Amino-4-imidazolecarboxyamide. 1-(5'-Phosphoribosyl)-5-amino-4-imidazolecarboxamide + Diphosphate <=> 5-Amino-4-imidazolecarboxyamide + 5-Phospho-alpha-D-ribose 1-diphosphate (R04378, EC 2.4.2.7). Catalysed by adenine phosphoribosyltransferase: Bacsa_2404.
Hypoxanthine => IMP. IMP + Diphosphate <=> Hypoxanthine + 5-Phospho-alpha-D-ribose 1-diphosphate (R01132, EC 2.4.2.8). Catalysed by hypoxanthine phosphoribosyltransferase: Bacsa_1856.
Adenine <=> Deoxyadenosine. Deoxyadenosine + Orthophosphate <=> Adenine + 2-Deoxy-D-ribose 1-phosphate (R02557, EC 2.4.2.1). Catalysed by purine-nucleoside phosphorylase: Bacsa_2585.
dAMP <=> dADP. ATP + dAMP <=> ADP + dADP (R01547, EC 2.7.4.3). Catalysed by adenylate kinase: Bacsa_1855.
dAMP <=> Deoxyadenosine. dAMP + H2O <=> Deoxyadenosine + Orthophosphate (R02088, EC 3.1.3.5). Catalysed by 5'-nucleotidase: Bacsa_3012; 5'/3'-nucleotidase: Bacsa_1491.
Deoxyinosine <=> Hypoxanthine. Deoxyinosine + Orthophosphate <=> Hypoxanthine + 2-Deoxy-D-ribose 1-phosphate (R02748, EC 2.4.2.1). Catalysed by purine-nucleoside phosphorylase: Bacsa_2585.
AMP <=> Adenine. AMP + Diphosphate <=> Adenine + 5-Phospho-alpha-D-ribose 1-diphosphate (R00190, EC 2.4.2.7). Catalysed by adenine phosphoribosyltransferase: Bacsa_2404.
Adenosine <=> Adenine. Adenosine + Orthophosphate <=> Adenine + alpha-D-Ribose 1-phosphate (R01561, EC 2.4.2.1). Catalysed by purine-nucleoside phosphorylase: Bacsa_2585; purine-nucleoside/S-methyl-5'-thioadenosine phosphorylase / adenosine deaminase: Bacsa_1852.
Xanthine => Xanthosine 5'-phosphate. Xanthosine 5'-phosphate + Diphosphate <=> Xanthine + 5-Phospho-alpha-D-ribose 1-diphosphate (R02142, EC 2.4.2.22, 2.4.2.8). Catalysed by hypoxanthine phosphoribosyltransferase: Bacsa_1856; xanthine phosphoribosyltransferase: Bacsa_2045.
Xanthosine 5'-phosphate => Xanthosine. Xanthosine 5'-phosphate + H2O <=> Xanthosine + Orthophosphate (R02719, EC 3.1.3.5). Catalysed by 5'-nucleotidase: Bacsa_3012; 5'/3'-nucleotidase: Bacsa_1491.
Xanthosine <=> Xanthine. Xanthosine + Orthophosphate <=> Xanthine + alpha-D-Ribose 1-phosphate (R02297, EC 2.4.2.1). Catalysed by purine-nucleoside phosphorylase: Bacsa_2585.
ADP => P1,P4-Bis(5'-adenosyl)tetraphosphate. ADP + ATP <=> Orthophosphate + P1,P4-Bis(5'-adenosyl)tetraphosphate (R00126, EC 2.7.7.53). Catalysed by ATP adenylyltransferase: Bacsa_1252.
ATP => dATP. ATP + Formate <=> dATP + CO2 + H2O (R11634, EC 1.1.98.6). Catalysed by ribonucleoside-triphosphate reductase (formate): Bacsa_2723.
Guanine => GMP. GMP + Diphosphate <=> Guanine + 5-Phospho-alpha-D-ribose 1-diphosphate (R01229, EC 2.4.2.22, 2.4.2.8). Catalysed by hypoxanthine phosphoribosyltransferase: Bacsa_1856; xanthine phosphoribosyltransferase: Bacsa_2045.
dGTP => dGMP. dGTP + H2O <=> dGMP + Diphosphate (R01855, EC 3.6.1.-). Catalysed by XTP/dITP diphosphohydrolase: Bacsa_2286.
dGMP <=> Deoxyguanosine. dGMP + H2O <=> Deoxyguanosine + Orthophosphate (R01968, EC 3.1.3.5). Catalysed by 5'-nucleotidase: Bacsa_3012; 5'/3'-nucleotidase: Bacsa_1491.
dGMP <=> dGDP. ATP + dGMP <=> ADP + dGDP (R02090, EC 2.7.4.8). Catalysed by guanylate kinase: Bacsa_1863.
N6-Succino-2-amino-2'-deoxyadenylate => dZMP. N6-Succino-2-amino-2'-deoxyadenylate <=> dZMP + Fumarate (R12851, EC 4.3.2.2). Catalysed by adenylosuccinate lyase: Bacsa_1904.
dZMP => dZDP. dZMP + ATP <=> dZDP + ADP (R12852, EC 2.7.4.8). Catalysed by guanylate kinase: Bacsa_1863.
dZDP => dZTP. dZDP + ATP <=> dZTP + ADP (R12853, EC 2.7.4.6). Catalysed by nucleoside-diphosphate kinase: Bacsa_0793.
Deoxyguanosine <=> Guanine. Deoxyguanosine + Orthophosphate <=> Guanine + 2-Deoxy-D-ribose 1-phosphate (R01969, EC 2.4.2.1). Catalysed by purine-nucleoside phosphorylase: Bacsa_2585.
dGTP => Deoxyguanosine. dGTP + H2O <=> Deoxyguanosine + Triphosphate (R01856, EC 3.1.5.1). Catalysed by dGTPase: Bacsa_1917.
GTP => Guanosine 3'-diphosphate 5'-triphosphate. ATP + GTP <=> AMP + Guanosine 3'-diphosphate 5'-triphosphate (R00429, EC 2.7.6.5). Catalysed by GTP pyrophosphokinase: Bacsa_1496, Bacsa_1550.
Guanosine 3'-diphosphate 5'-triphosphate <=> Guanosine 3',5'-bis(diphosphate). Guanosine 3'-diphosphate 5'-triphosphate + H2O <=> Guanosine 3',5'-bis(diphosphate) + Orthophosphate (R03409, EC 3.6.1.11, 3.6.1.40). Catalysed by exopolyphosphatase / guanosine-5'-triphosphate,3'-diphosphate pyrophosphatase: Bacsa_3300.
Guanosine 3',5'-bis(diphosphate) <=> GDP. Guanosine 3',5'-bis(diphosphate) + H2O <=> GDP + Diphosphate (R00336, EC 3.1.7.2). Catalysed by GTP diphosphokinase / guanosine-3',5'-bis(diphosphate) 3'-diphosphatase: Bacsa_1496, Bacsa_1550.
GTP => dGTP. GTP + Formate <=> dGTP + CO2 + H2O (R11633, EC 1.1.98.6). Catalysed by ribonucleoside-triphosphate reductase (formate): Bacsa_2723.
IDP <=> ITP. ATP + IDP <=> ADP + ITP (R00722, EC 2.7.4.6). Catalysed by nucleoside-diphosphate kinase: Bacsa_0793.
ITP => IMP. ITP + H2O <=> IMP + Diphosphate (R00720, EC 3.6.1.66). Catalysed by XTP/dITP diphosphohydrolase: Bacsa_2286.
alpha-D-Ribose 1-phosphate <=> D-Ribose 5-phosphate (R01057, EC 5.4.2.2). Catalysed by phosphoglucomutase: Bacsa_0861.
XTP => Xanthosine 5'-phosphate. XTP + H2O <=> Xanthosine 5'-phosphate + Diphosphate (R02720, EC 3.6.1.66). Catalysed by XTP/dITP diphosphohydrolase: Bacsa_2286.
dIDP <=> dITP. ATP + dIDP <=> ADP + dITP (R03530, EC 2.7.4.6). Catalysed by nucleoside-diphosphate kinase: Bacsa_0793.
dITP => 2'-Deoxyinosine 5'-phosphate. dITP + H2O <=> 2'-Deoxyinosine 5'-phosphate + Diphosphate (R03531, EC 3.6.1.66). Catalysed by XTP/dITP diphosphohydrolase: Bacsa_2286.
2',3'-Cyclic AMP => 3'-AMP. 2',3'-Cyclic AMP + H2O <=> 3'-AMP (R03537, EC 3.1.4.16). Catalysed by 2',3'-cyclic-nucleotide 2'-phosphodiesterase / 3'-nucleotidase: Bacsa_0854.
3'-AMP => Adenosine. 3'-AMP + H2O <=> Adenosine + Orthophosphate (R01562, EC 3.1.3.6). Catalysed by 2',3'-cyclic-nucleotide 2'-phosphodiesterase / 3'-nucleotidase: Bacsa_0854; 5'/3'-nucleotidase: Bacsa_1491.
2',3'-Cyclic GMP => Guanosine 3'-phosphate. 2',3'-Cyclic GMP + H2O <=> Guanosine 3'-phosphate (R05135, EC 3.1.4.16). Catalysed by 2',3'-cyclic-nucleotide 2'-phosphodiesterase / 3'-nucleotidase: Bacsa_0854.
Guanosine 3'-phosphate => Guanosine. Guanosine 3'-phosphate + H2O <=> Guanosine + Orthophosphate (R02148, EC 3.1.3.6). Catalysed by 2',3'-cyclic-nucleotide 2'-phosphodiesterase / 3'-nucleotidase: Bacsa_0854; 5'/3'-nucleotidase: Bacsa_1491.
Sulfate => Adenylyl sulfate. ATP + Sulfate <=> Diphosphate + Adenylyl sulfate (R00529, EC 2.7.7.4). Catalysed by sulfate adenylyltransferase subunit 1: Bacsa_3018; sulfate adenylyltransferase subunit 2: Bacsa_3019.
Adenylyl sulfate => 3'-Phosphoadenylyl sulfate. ATP + Adenylyl sulfate <=> ADP + 3'-Phosphoadenylyl sulfate (R00509, EC 2.7.1.25). Catalysed by adenylylsulfate kinase: Bacsa_3020.
Adenylyl sulfate => P1,P4-Bis(5'-adenosyl)tetraphosphate. Adenylyl sulfate + ATP <=> Sulfate + P1,P4-Bis(5'-adenosyl)tetraphosphate (R01618, EC 2.7.7.53). Catalysed by ATP adenylyltransferase: Bacsa_1252.

[Compounds on the reference map, across all species]
ATP; ADP; CO2; Ammonia; AMP; GDP; Glycine; DNA; GTP; RNA; Glyoxylate; 3'-Phosphoadenylyl sulfate; Adenosine 3',5'-bisphosphate; Sulfate; L-Glutamine; ITP; Urea; IDP; D-Ribose 5-phosphate; 5-Phospho-alpha-D-ribose 1-diphosphate; IMP; dATP; GMP; Adenine; Carbamoyl phosphate; dADP; Oxalate; Adenosine; Adenylyl sulfate; Guanine; Hypoxanthine; dGTP; Inosine; ADP-ribose; Deoxyguanosine; dAMP; dGDP; dGMP; Urate; Xanthine; Guanosine; Allantoate; Deoxyadenosine; 3',5'-Cyclic AMP; (S)-Ureidoglycolate; alpha-D-Ribose 1-phosphate; Xanthosine 5'-phosphate; XTP; Oxalureate; 3',5'-Cyclic GMP; Guanosine 3',5'-bis(diphosphate); P1,P4-Bis(5'-adenosyl)tetraphosphate; P1,P4-Bis(5'-guanosyl) tetraphosphate; dIDP; dITP; 3'-AMP; Oxamate; Xanthosine; (S)-Ureidoglycine; (R)(-)-Allantoin; (S)-Allantoin; 2',3'-Cyclic AMP; N-Formiminoglycine; 5-Phosphoribosylamine; Aminoimidazole ribotide; Adenosine tetraphosphate; Inosine 5'-tetraphosphate; N6-(1,2-Dicarboxyethyl)-AMP; 5'-Phosphoribosylglycinamide; 5-Amino-4-imidazolecarboxyamide; 5'-Phosphoribosyl-N-formylglycinamide; P1,P4-Bis(5'-xanthosyl) tetraphosphate; Guanosine 3'-diphosphate 5'-triphosphate; 2-(Formamido)-N1-(5'-phosphoribosyl)acetamidine; 1-(5'-Phosphoribosyl)-5-amino-4-imidazolecarboxamide; 1-(5'-Phosphoribosyl)-5-formamido-4-imidazolecarboxamide; 1-(5-Phospho-D-ribosyl)-5-amino-4-imidazolecarboxylate; 1-(5'-Phosphoribosyl)-5-amino-4-(N-succinocarboxamide)-imidazole; 5-Aminoimidazole; Deoxyinosine; Urate-3-ribonucleoside; 5-Ureido-4-imidazole carboxylate; 5-Amino-4-imidazole carboxylate; Acetyl adenylate; Guanosine 3'-phosphate; 2',3'-Cyclic GMP; Imidazolone; 2'-Deoxyinosine 5'-phosphate; P1,P3-Bis(5'-adenosyl) triphosphate; 5'-Benzoylphosphoadenosine; 5'-Butyrylphosphoinosine; 5-Hydroxyisourate; 5-Hydroxy-2-oxo-4-ureido-2,5-dihydro-1H-imidazole-5-carboxylate; 5-Carboxyamino-1-(5-phospho-D-ribosyl)imidazole

This pathway is Purine metabolism - Phocaeicola salanitronis.
KEGG pathway bsa00230
Class: Metabolism > Nucleotide metabolism

[Modules complete in this genome]
Adenine ribonucleotide biosynthesis, IMP => ADP,ATP (M00049)
Guanine ribonucleotide biosynthesis, IMP => GDP,GTP (M00050)
PRPP biosynthesis, ribose-5P => PRPP (M00005)
